Organism: Rhizopogon vinicolor AM-OR11-026. Proteins placed by automatic annotation (unreviewed entries).

Other members. Genes: K503DRAFT_287985 (A0A1B7MVK6)

Pathway: ergosterol biosynthesis (steroid metabolism) in Rhizopogon vinicolor AM-OR11-026.
